XMP biosynthesis via de novo pathway in Acidomonas methanolica NBRC 104435

Class: Purine metabolism. Proteins placed by automatic annotation (unreviewed entries).

Sub-pathway: XMP from IMP
Step 1 of 1: IMP dehydrogenase (EC 1.1.1.205). Genes: guaB (Amme_005_122, A0A023D103)
  IMP + NAD(+) + H2O = XMP + NADH + H(+) [RHEA:11708]
